# Fanconi anemia pathway - Falco cherrug (Saker falcon)
KEGG pathway fch03460
Organism: Falco cherrug (Saker falcon) (Eukaryotes > Animals > Birds > Falconiformes)
Genes are placed on KEGG's reference pathway by orthology. The organism may not use every step.
Class: Genetic Information Processing > Replication and repair

Interactions and regulation (reference wiring, genes placed by orthology)
The complex of ATRIP + ATR phosphorylates FANCM, FANCA, FANCG and FANCI.
FANCM binds FAAP24 and CENPS.
FAAP24 binds TELO2.
TELO2 activates ATR.
ATR phosphorylates BRCA1.
The complex of USP1 + WDR48 inhibits FANCL.
The complex of FANCM + FANCG + FANCL + FAAP100 + FANCA + FANCB + UBE2T + CENPS + FANCC + FAAP24 + HES1 + FANCE + FANCF ubiquitinates FANCI and FANCD2.
FANCD2 activates BRCA2 and FAN1.
BRCA2 activates RAD51.
FAN1 activates the complex of MLH1 + PMS2.
The complex of BLM + RMI1 + TOP3A/TOP3B binds FANCM and RPA1/RPA2/RPA3.
BRIP1 binds the complex of PALB2 + BRCA2.
BRIP1 activates the complex of MLH1 + PMS2.
The complex of PALB2 + BRCA2 activates RAD51C.

Genes
ATRIP (102057829): ATR-interacting protein isoform X1 [K10905]
ATR (102049948): serine/threonine-protein kinase ATR [K06640; EC 2.7.11.1]
FANCM (102059127): Fanconi anemia group M protein isoform X1 [K10896]
FAAP24 (102055676): Fanconi anemia core complex-associated protein 24 [K10898]
CENPS (102050959): centromere protein S [K11511]
TELO2 (102057586): telomere length regulation protein TEL2 homolog isoform X1 [K11137]
HES1 (102046674): transcription factor HES-1 [K06054]
FAAP100 (102048996): Fanconi anemia core complex-associated protein 100 [K10993]
FANCA (102054429): Fanconi anemia group A protein [K10888]
FANCB (102059196): Fanconi anemia group B protein isoform X1 [K10889]
FANCC (102053937): Fanconi anemia group C protein [K10890]
FANCE (102045769): Fanconi anemia group E protein isoform X3 [K10892]
FANCF (102056806): Fanconi anemia group F protein [K10893]
FANCG (102049698): Fanconi anemia group G protein [K10894]
FANCL (102050014): E3 ubiquitin-protein ligase FANCL [K10606; EC 2.3.2.27]
WDR48 (102049303): WD repeat-containing protein 48 [K15361]
USP1 (102058157): ubiquitin carboxyl-terminal hydrolase 1 isoform X1 [K11832; EC 3.4.19.12]
UBE2T (102046571): ubiquitin-conjugating enzyme E2 T [K13960; EC 2.3.2.23]
FANCI (102049174): Fanconi anemia group I protein isoform X1 [K10895]
FANCD2 (102053843): Fanconi anemia group D2 protein [K10891]
BRCA2 (102052685): breast cancer type 2 susceptibility protein isoform X1 [K08775]
PALB2 (102046846): partner and localizer of BRCA2 [K10897]
RAD51C (102052659): DNA repair protein RAD51 homolog 3 [K10870]
RAD51 (102048712): DNA repair protein RAD51 homolog 1 [K04482]
BRCA1 (102051878): breast cancer type 1 susceptibility protein isoform X1 [K10605; EC 2.3.2.27]
BRIP1 (102057474): Fanconi anemia group J protein isoform X1 [K15362; EC 5.6.2.3]
FAN1 (102057946): fanconi-associated nuclease 1 [K15363; EC 3.1.21.-, 3.1.4.1]
MLH1 (102048382): DNA mismatch repair protein Mlh1 isoform X1 [K08734]
PMS2 (102050698): mismatch repair endonuclease PMS2 [K10858]
REV1 (102054010): DNA repair protein REV1 isoform X1 [K03515; EC 2.7.7.-]
REV3L (102050247): DNA polymerase zeta catalytic subunit [K02350; EC 2.7.7.7]
POLH (102052888): DNA polymerase eta isoform X1 [K03509; EC 2.7.7.7]
POLI (102047283): DNA polymerase iota [K03510; EC 2.7.7.7]
POLK (102051766): DNA polymerase kappa isoform X1 [K03511; EC 2.7.7.7]
POLN (102046057): LOW QUALITY PROTEIN: DNA polymerase nu [K16618; EC 2.7.7.7]
RMI1 (102052897): recQ-mediated genome instability protein 1 [K10990]
TOP3A (102055011): DNA topoisomerase 3-alpha isoform X1 [K03165; EC 5.6.2.1]
TOP3B (102048395): DNA topoisomerase 3-beta-1 [K03165; EC 5.6.2.1]
BLM (102057823): Bloom syndrome protein isoform X5 [K10901; EC 5.6.2.4]
RPA1 (102047114): replication protein A 70 kDa DNA-binding subunit [K07466]
RPA2 (102045910): replication protein A 32 kDa subunit [K10739]
RPA3 (102058868): replication protein A 14 kDa subunit isoform X1 [K10740]
EME1 (106631678): crossover junction endonuclease EME1 [K10882; EC 3.1.22.-]
EME2 (102052142): LOW QUALITY PROTEIN: probable crossover junction endonuclease EME2 [K10883]
ERCC4 (102050126): DNA repair endonuclease XPF [K10848; EC 3.1.-.-]
SLX4 (102047679): LOW QUALITY PROTEIN: structure-specific endonuclease subunit SLX4 [K10484]
